One subsystem of EMBL GEMs Geobacter daltonii FRC 32, a genome-scale metabolic model of Geobacter daltonii FRC 32: 7 reactions and 8 genes.
The model file names no subsystems; reactions are grouped by the subsystem or pathway that their identifiers have in BiGG, VMH, KEGG or MetaCyc, so a group may be only a fragment of its pathway.

reaction | equation | compartment | EC | gene rule | PMID
D-serine dehydrogenase | NADP+ + D-Serine <-> 2-Aminomalonate semialdehyde + H+ + NADPH | cytosol | - | WP_012647153.1 | -
L-serine dehydrogenase | NADP+ + L-Serine <-> 2-Aminomalonate semialdehyde + H+ + NADPH | cytosol | 1.1.1.276 | WP_012647153.1 | -
Phosphoglycerate dehydrogenase | 3-Phospho-D-glycerate + NAD+ -> 3-Phosphohydroxypyruvate + H+ + NADH | cytosol | 1.1.1.95 | WP_012648506.1 | -
Phosphoserine transaminase | 3-Phosphohydroxypyruvate + L-Glutamate -> 2-Oxoglutarate + O-Phospho-L-serine | cytosol | 2.6.1.52 | WP_012646108.1 | -
Phosphoserine phosphatase (L-serine) | H2O + O-Phospho-L-serine -> Phosphate + L-Serine | cytosol | 3.1.3.3 | WP_012645618.1 or WP_012647760.1 or WP_012648866.1 | -
Glycine hydroxymethyltransferase, reversible | L-Serine + 5,6,7,8-Tetrahydrofolate <-> Glycine + H2O + 5,10-Methylenetetrahydrofolate | cytosol | 2.1.2.1 | WP_012647697.1 | -
L-serine deaminase | L-Serine -> Ammonium + Pyruvate | cytosol | 4.3.1.19 | WP_012645796.1 | -

Subsystem: Glycine and Serine Metabolism